# Teichoic acid biosynthesis - Cutibacterium equinum
KEGG pathway cequ00552
Organism: Cutibacterium equinum (Prokaryotes > Bacteria > Actinomycetota > Cutibacterium)
The steps and any description are KEGG's general ones. This genome's genes are matched to them by orthology.
Class: Metabolism > Glycan biosynthesis and metabolism

[Reactions]
  di-trans,poly-cis-Undecaprenyl diphosphate => di-trans,poly-cis-Undecaprenyl phosphate. di-trans,poly-cis-Undecaprenyl diphosphate + H2O <=> di-trans,poly-cis-Undecaprenyl phosphate + Orthophosphate (R05627, EC 3.6.1.27). Catalysed by undecaprenyl-diphosphatase: O6R08_10605.
  UDP-N-acetyl-D-glucosamine + di-trans,poly-cis-Undecaprenyl phosphate => N-Acetyl-alpha-D-glucosaminyl-diphospho-ditrans,octacis-undecaprenol. UDP-N-acetyl-D-glucosamine + di-trans,poly-cis-Undecaprenyl phosphate <=> N-Acetyl-alpha-D-glucosaminyl-diphospho-ditrans,octacis-undecaprenol + UMP (R12859, EC 2.7.8.33). Catalysed by UDP-GlcNAc:undecaprenyl-phosphate/decaprenyl-phosphate GlcNAc-1-phosphate transferase: O6R08_05650.

[Other genes on the map]
  O6R08_08645: LCP family protein [K01005; EC 2.7.8.-]
